Pathway: Vitamin B6 metabolism - Staphylococcus argenteus
KEGG pathway suh00750
Organism: Staphylococcus argenteus (Prokaryotes > Bacteria > Bacilli > Staphylococcus)
Derived from the reference map by orthology, which does not show that the pathway is active here.
Class: Metabolism > Metabolism of cofactors and vitamins

Reactions
- D-Ribose 5-phosphate + D-Glyceraldehyde 3-phosphate + L-Glutamine => Pyridoxal phosphate. D-Ribose 5-phosphate + D-Glyceraldehyde 3-phosphate + L-Glutamine <=> Pyridoxal phosphate + L-Glutamate + 3 H2O + Orthophosphate (R10089, EC 4.3.3.6). Catalysed by pyridoxal 5'-phosphate synthase pdxS subunit: SAMSHR1132_04630; pyridoxal 5'-phosphate synthase pdxT subunit: SAMSHR1132_04640.
- O-Phospho-4-hydroxy-L-threonine => 4-Hydroxy-L-threonine. O-Phospho-4-hydroxy-L-threonine + H2O <=> 4-Hydroxy-L-threonine + Orthophosphate (R05086, EC 4.2.3.1). Catalysed by threonine synthase: SAMSHR1132_11740.
- Pyridoxal => Pyridoxal phosphate. ATP + Pyridoxal <=> ADP + Pyridoxal phosphate (R00174, EC 2.7.1.35). Catalysed by pyridoxine kinase: SAMSHR1132_05230.
- Pyridoxine => Pyridoxine phosphate. ATP + Pyridoxine <=> ADP + Pyridoxine phosphate (R01909, EC 2.7.1.35). Catalysed by pyridoxine kinase: SAMSHR1132_05230.
- Pyridoxamine => Pyridoxamine phosphate. ATP + Pyridoxamine <=> ADP + Pyridoxamine phosphate (R02493, EC 2.7.1.35). Catalysed by pyridoxine kinase: SAMSHR1132_05230.

Modules complete in this genome
- Pyridoxal phosphate biosynthesis, R5P + glyceraldehyde-3P + glutamine => pyridoxal-P (M00916)
